Exchange and demand reactions in Actinoplanes rectilineatus NRRL B 16090
Subsystem of EMBL GEMs Actinoplanes rectilineatus NRRL B 16090, a genome-scale metabolic model of Actinoplanes rectilineatus NRRL B 16090. It holds 199 reactions.

Boundary reactions, extracellular space, both ways: D-Glucose; H2O; 2',3'-Cyclic AMP; 2',3'-Cyclic CMP; 2',3'-Cyclic GMP; 2',3'-Cyclic UMP; H+; 2-Phosphoglycolate; L-Leucine; 3'-AMP; 3'-cmp; 3'-GMP; 3-Methylbutanoic acid; 3'-UMP; 4-Hydroxybenzoate; Chloride; Dextrin; Starch; L-Arabinose; Alpha-L-Arabinan (3 subunits); L Arabinitol; Acetaldehyde; Acetate; Choline; N-Acetylneuraminate; Phosphate; Acetyl-cystine-bimane; Ammonium; Acetamide; Agmatine; L-Malate; D-Alanyl-D-alanine; D-Alanine; L-Glutamine; L-Arginine; Allantoin; AMP; Cys-Gly; Maltose; Amylose (n=300 repeat units, alpha-1,4-glc); D Arabinose; Fe3+; L-Lysine; Ornithine; L-Ascorbate; Arsenite; Arsenate; Potassium; L-Proline; Cellobiose; Methanol; Bimane; R R 2 3 Butanediol; Butanesulfonate; Butanesulfonate; Butyrate (n-C4:0); Benzyl alcohol; Benzoate; Calcium; Catechol; Cellulose (n=4 repeating units); Choline sulfate; Citrate; Magnesium; Mn2+; Co2+; Zinc; Succinate; Formate; Oxalate; CMP; CO2; Carbon monoxide; Cytosine; Cu2+; Cu+; O2; L-Glutamate; DAMP; Decanoate (n-C10:0); DCMP; DGMP; Dimethyl sulfide; Dimethyl sulfoxide; Deoxyribose; D-Serine; DTMP; Celluose (n=500 repeating units, beta-1,4 glc); D-Galacturonate; Ethanolamine; Ethanesulfonate; Ethanesulfonate; Ethanol; H2; Fe2+; Enterochelin; Fumarate; Glycerophosphoglycerol; D-Galactose; L-Galactonate; Galactitol; Reduced glutathione; D Gluconate; D-Glucarate; D-Glucuronate; Beta-1,3/1,4-glucan (Barley, n=1500, Glc beta1->3,4 Glc); Beta-1,3/1,4-glucan (Barley, n=6, Glc beta1->3,4 Glc); Beta-1,3/1,4-glucan (Barley, n=4, Glc beta1->3,4 Glc); D-Glutamate; Glycerol 3-phosphate; D-Glyceraldehyde; Glycine betaine; Glycogen (n=1500 repeat units) (glc alpha 1,4/6 glc); Glycogen; Glycerol; GMP; Guanine; Hydrogen sulfide; 3-hydroxycinnamic acid; Protoheme; Hexanesulfonate; L-Histidine; 4-Hydroxyphenylacetate; 3-(3-hydroxy-phenyl)propionate; Hypoxanthine; Taurine; Indole 3 acetaldehyde; L-Idonate; L-Isoleucine; IMP; Myo-Inositol; Isethionic acid; Isethionate; Alpha L Arabinan; Lactose; L-Cysteate; L-Lactate; Laminaribiose; Laminarin (n=30 repeat units, beta -1,3 glc); Maltoheptaose; D-Mannose 1-phosphate; Mannotetraose; Two linked disacharide pentapeptide murein units (uncrosslinked, middle of chain); Two disacharide linked murein units, pentapeptide crosslinked tetrapeptide (A2pm->D-ala) (middle of chain); Two disacharide linked murein units, pentapeptide corsslinked tripeptide (A2pm->A2pm) (middle of chain); Three linked disacharide pentapeptide murein units (uncrosslinked, middle of chain); Three disacharide linked murein units (pentapeptide crosslinked tetrapeptide (A2pm->D-ala) tetrapeptide corsslinked tetrapeptide (A2pm->D-ala)) (middle of chain); L-Methionine; Undecaprenyl-diphospho-N-acetylmuramoyl-(N-acetylglucosamine)-L-ala-D-glu-meso-2,6-diaminopimeloyl-D-ala-D-ala; Undecaprenyl diphosphate.

Boundary reactions, extracellular space, both ways: Methanesulfonate; NMN; Nitrite; UMP; N Ribosylnicotinamide C11H15N2O5; Nitrate; Nitric oxide; Undecaprenyl diphosphate galactose-rhamnose-mannose-abequose-acetyl; Octanoate (n-C8:0); Phenylacetaldehyde; Phenylacetic acid; Phthiocerol dimycocerosate A (Mtb); (R)-Pantothenate; Propionate (n-C3:0); 1-Propanol; Putrescine; Pyruvate; Sulfate; Urate; L-Valine; Raffinose; Spermidine; Urea; D-Ribose; L-Rhamnose; Salmochelin-S4; D-Sorbitol; Shikimate; Sulfite; Sulfur; Sucrose; Sulfoacetate; Sulfoacetate; D-tartrate; L-tartrate; Toluene; Trehalose; Thiosulfate; Tetradecenoate (n-C14:1); Xanthosine 5'-phosphate; Xylan (12 backbone units, 3 glcur side chain); Xylan (4 backbone units, 1 glcur side chain); Xylan (8 backbone units, 2 glcur side chain); Xylotriose; D-Xylose; Xylobiose.

Boundary reactions, cytosol, leaves the system: 4-Hydroxy-benzyl alcohol; 5'-deoxyribose; Siroheme.